EMBL GEMs Thermoactinomyces vulgaris NRRL F 5595: Reactions with no subsystem
Organism: Thermoactinomyces vulgaris NRRL F 5595
20 reactions and 17 genes.

- Arsenate + Reduced thioredoxin → Arsenite + H2O + Oxidized thioredoxin in the cytosol. Arsenate reductase (thioredoxin) (EC 1.20.4.4), encoded by WP_022738255.1.
- (S)-3-Hydroxydodecanoyl-CoA ⇌ H2O + Trans Dodec 2 enoyl CoA in the cytosol. 3 hydroxyacyl CoA dehydratase  3 hydroxydodecanoyl CoA, encoded by WP_054095993.1.
- Reduced FMN + NADP+ → FMN + H+ + NADPH in the cytosol. NAD(P)H-flavin oxidoreductase (EC 1.5.1.39), encoded by WP_054095404.1.
- Oxidized glutathione + 2 H2O ⇌ 2 Reduced glutathione + Hydrogen peroxide in the extracellular space. Glutathione peroxidase, encoded by WP_022739052.1.
- Acetoacetyl-CoA + H+ + NADH ⇌ NAD+ + S 3 Hydroxybutyryl CoA in the cytosol. 3 hydroxyacyl CoA dehydrogenase  acetoacetyl CoA, encoded by WP_022737342.1 or WP_083465081.1.
- S 3 Hydroxybutyryl CoA ⇌ Crotonoyl-CoA + H2O in the cytosol. 3 hydroxyacyl CoA dehydratase  3 hydroxybutanoyl CoA, encoded by WP_054095993.1.
- 2-Hydroxyhepta-2-4-dienedioate ⇌ 2-Oxohept-3-ene-1,7-dioate in the cytosol. 2-hydroxyhepta-2,4-diene-1,7-dioate isomerase, no gene assigned.
- Acetoacetyl-CoA + Acetyl-CoA + H2O → CoA + H+ + Hydroxymethylglutaryl CoA in the cytosol. Hydroxymethylglutaryl CoA synthase (ir) (EC 2.3.3.10), no gene assigned.
- 5-Formamido-1-(5-phospho-D-ribosyl)imidazole-4-carboxamide → H2O + IMP in the cytosol. IMP cyclohydrolase (EC 3.5.4.10), encoded by WP_022735635.1.
- (S)-2-Acetolactate + H+ + NADPH → (R)-2,3-Dihydroxy-3-methylbutanoate + NADP+ in the cytosol. Acetohydroxy acid isomeroreductase (EC 1.1.1.86), encoded by WP_083464954.1.
- Nicotinate D-ribonucleotide + Diphosphate ⇌ H+ + Nicotinate + 5-Phospho-alpha-D-ribose 1-diphosphate in the cytosol. Nicotinate phosphoribosyltransferase, encoded by WP_022738567.1.
- 3-Phospho-D-glyceroyl phosphate + ADP ⇌ 3-Phospho-D-glycerate + ATP in the cytosol. Phosphoglycerate kinase, encoded by WP_022737561.1.
- 3-Phospho-D-glycerate ⇌ D-Glycerate 2-phosphate in the cytosol. Phosphoglycerate mutase (EC 5.4.2.12), encoded by WP_022736859.1 or WP_022737563.1.
- 2 Reduced glutathione + S-Sulfo-L-cysteine ⇌ L-Cysteine + Oxidized glutathione + H+ + Sulfite in the cytosol. SCYSSL, no gene assigned.
- L-Cysteine + H+ + NADPH → L-Alanine + Hydrogen sulfide + NADP+ in the cytosol. Cysteine lyase (nadph), encoded by WP_054095815.1.
- 0.000215957 10-Formyltetrahydrofolate + 0.497466 L-Alanine + 0.000215957 S-Adenosyl-L-methionine + 0.286451 L-Arginine + 0.233442 L-Asparagine + 0.233442 L-Aspartate + 52.4155 ATP + 0.00504062 Calcium + 0.00504062 Chloride + 0.000557809 CoA + 9.68419e-05 Co2+ + 0.129292 CTP + 0.000686609 Cu2+ + 0.0886878 L-Cysteine + 0.0253397 DATP + 0.0261638 DCTP + 0.0261638 DGTP + 0.0253397 DTTP + 0.000215957 FAD + 0.00650293 Fe2+ + 0.00756142 Fe3+ + 0.254849 L-Glutamine + 0.254849 L-Glutamate + 0.59329 Glycine + 0.208303 GTP + 47.0666 H2O + 0.0917461 L-Histidine + 0.281354 L-Isoleucine + 0.189029 Potassium + 0.436303 L-Leucine + 0.332324 L-Lysine + 0.148832 L-Methionine + 0.00840103 Magnesium + 0.000215957 5,10-Methylenetetrahydrofolate + 0.000669178 Mn2+ + 9.68419e-05 Menaquinol 8 + 0.00177318 NAD+ + 0.000432883 NADP+ + 0.179414 L-Phenylalanine + 0.214074 L-Proline + 0.000215957 Pyridoxal 5'-phosphate + 0.000215957 Riboflavin + 0.208977 L-Serine + 0.004201 Sulfate + 0.000215957 5,6,7,8-Tetrahydrofolate + 0.000215957 Thiamine diphosphate + 0.245675 L-Threonine + 0.0550478 L-Tryptophan + 0.133541 L-Tyrosine + 0.0968419 Undecaprenyl-diphospho-N-acetylmuramoyl-(N-acetylglucosamine)-L-ala-D-glu-meso-2,6-diaminopimeloyl-D-ala-D-ala + 0.139553 UTP + 0.409798 L-Valine + 0.000330231 Zinc → 52.2462 ADP + 52.2462 H+ + 52.242 Phosphate + 0.749462 Diphosphate in the cytosol. Biomass reaction, no gene assigned.
- L-Cysteine + O-Succinyl-L-homoserine → H+ + Succinate + L Cystathionine in the cytosol. O succinylhomoserine lyase  L cysteine, encoded by WP_022736695.1.
- H2O + L Cystathionine → 2-Oxobutanoate + L-Cysteine + Ammonium in the cytosol. Cystathionine g lyase, encoded by WP_022737808.1.
- H2O + L Cystathionine → L-Homocysteine + Ammonium + Pyruvate in the cytosol. Cystathionine b lyase, encoded by WP_022736694.1.
- L-Homocysteine + L-Serine → H2O + L Cystathionine in the cytosol. Cystathionine b synthase, encoded by WP_054096456.1.

Genes: WP_022738255.1, WP_054095815.1, WP_022737808.1, WP_022736694.1, WP_054096456.1, WP_054095993.1, WP_054095404.1, WP_022739052.1, WP_022737342.1, WP_083465081.1, WP_022735635.1, WP_083464954.1, WP_022738567.1, WP_022737561.1, WP_022736859.1, WP_022737563.1, WP_022736695.1